Proteasome - Nanoarchaeum equitans
KEGG pathway neq03050
Organism: Nanoarchaeum equitans (Prokaryotes > Archaea > Nanobdellota > Nanoarchaeum)
Derived from the reference map by orthology, which does not show that the pathway is active here.
Class: Genetic Information Processing > Folding, sorting and degradation

[Genes]
  NEQ186: NEQ186 [K03420]
  NEQ521: NEQ521 [K03432; EC 3.4.25.1]
  NEQ203: NEQ203 [K03433; EC 3.4.25.1]
